EMBL GEMs Methylophaga aminisulfidivorans MP: genome-scale metabolic model of Methylophaga aminisulfidivorans MP
Built automatically with CarveMe from the RefSeq genome (Machado et al. 2018, PMID 30192979).

The model has 1450 reactions, 1086 metabolites and 679 genes. Metabolites by compartment: cytosol 766, periplasm 199, extracellular space 121.
The model file names no subsystems; reactions are grouped by the subsystem or pathway that their identifiers have in BiGG, VMH, KEGG or MetaCyc, so a group may be only a fragment of its pathway.

Subsystems (reactions, genes):
- Glycerophospholipid metabolism: 168, 21
- Cofactor and Prosthetic Group Biosynthesis: 139, 115
- Exchange and demand reactions: 117, 0
- Cell Envelope Biosynthesis: 108, 41
- Transport, Inner Membrane: 99, 32
- Nucleotide Salvage Pathway: 81, 48
- Transport, Outer Membrane Porin: 66, 4
- Alternate Carbon Metabolism: 49, 39
- Inorganic Ion Transport and Metabolism: 44, 33
- Membrane Lipid Metabolism: 42, 15
- Lipopolysaccharide Biosynthesis / Recycling: 40, 24
- Transport: 32, 41
- Murein Recycling: 29, 20
- Arginine and proline metabolism: 27, 25
- Transport, Outer Membrane: 26, 12
- Transport, extracellular: 24, 17
- Purine and Pyrimidine Biosynthesis: 24, 24
- Glycolysis / Gluconeogenesis: 23, 26
- Tyrosine, Tryptophan, and Phenylalanine Metabolism: 19, 22
- Valine, leucine, and isoleucine metabolism: 15, 11
- Cysteine Metabolism: 15, 22
- Methionine Metabolism: 13, 12
- Folate Metabolism: 13, 11
- Oxidative Phosphorylation: 13, 16
- Threonine and Lysine Metabolism: 12, 15
- Murein Biosynthesis: 12, 8
- Pentose phosphate pathway: 11, 10
- PHAs Metabolism: 10, 1
- Histidine metabolism: 10, 14
- Citric Acid Cycle: 8, 7
- Nitrogen metabolism: 8, 6
- Glycine and Serine Metabolism: 8, 9
- Pyruvate metabolism: 7, 7
- Lysine metabolism: 6, 6
- Reactions with no subsystem: 6, 7
- Alanine and Aspartate Metabolism: 5, 6
- Glutamate metabolism: 5, 8
- NAD Metabolism: 5, 3
- Carbohydrates and related molecules: 4, 1
- Methylglyoxal Metabolism: 4, 5
- Sulfur metabolism: 4, 5
- Aromatic Compound degradation: 4, 1
- Anaplerotic Reactions: 4, 4
- Amino Acid Metabolism: 3, 4
- Folate biosynthesis: 3, 2
- Glycine, serine and threonine metabolism: 3, 1
- Glyoxylate Metabolism: 3, 2
- Glycine, serine, alanine, and threonine metabolism: 3, 2
- TCA cycle: 3, 4
- Nucleotides and nucleic acids: 2, 1
- Nucleotide Metabolism: 2, 2
- Nucleotides: 2, 3
- Purine synthesis: 2, 1
- Glycerolipid metabolism: 2, 2
- Putative Transporters: 2, 1
- Purine metabolism: 2, 1
- Riboflavin metabolism: 2, 3
- Energy Metabolism: 2, 3
- Fatty Acid Metabolism: 2, 0
- Phosphate and sulfur: 2, 2
- Glyoxylate and dicarboxylate metabolism: 2, 2
- Glutathione metabolism: 2, 1
- Biomass and maintenance functions: 2, 2
- Gluconeogenesis: 2, 2
- Glycogen and sucrose metabolism: 2, 2
- Ubiquinone and other terpenoid-quinone biosynthesis: 1, 0
- Aminosugars metabolism: 1, 0
- Coenzymes and prosthetic groups: 1, 1
- Purine metabolism (De novo): 1, 2
- Stickland Reaction: 1, 1
- Redox Metabolism: 1, 2
- Transport, ABC system: 1, 0
- Alternate Carbon and Nitrogen source, Amines and Polyamines Metabolism: 1, 1
- Pyrimidine metabolism: 1, 1
- UTP/CTP de novo Synthesis: 1, 0
- Fatty acid activation: 1, 1
- Methane metabolism: 1, 3
- Iron uptake and metabolism: 1, 2
- Membrane bioenergetics: 1, 1
- Photosynthesis: 1, 0
- Glycolysis: 1, 0
- One carbon pool by folate: 1, 1
- Membrane Metabolism: 1, 0
- Other Amino Acid Metabolism: 1, 1
- Butanoate metabolism: 1, 1
- Amino acids and related molecules: 1, 1
- Central Metabolism: 1, 1
- Channel-type facilitator: 1, 4
- Anaplerotic Pathway: 1, 0
- Starch and sucrose metabolism: 1, 1
- Fructose and mannose metabolism: 1, 1
- Polyprenyl Metabolism: 1, 1
- Inositol phosphate metabolism: 1, 1
- 1 2 Propanediol Catabolism: 1, 0
- Other: 1, 0
- Respiration: 1, 1
- Vitamins and Cofactor Biosynthesis: 1, 1
- Vitamin B6 metabolism: 1, 2
- Pyridoxine Metabolism: 1, 1
- Alanine, aspartate and glutamate metabolism: 1, 0
- Oxidoreduction of electron transfer metabolites: 1, 1
- SUCC transport: 1, 1
- FUM transport: 1, 0
- Cofactor and Prosthetic Group Metabolism: 1, 4
- Tryptophan metabolism: 1, 2
- UREA CYCLE: 1, 3

Biomass reaction Biomass reaction: 0.000215957 10-Formyltetrahydrofolate + 0.497466 L-Alanine + 0.000215957 S-Adenosyl-L-methionine + 0.286451 L-Arginine + 0.233442 L-Asparagine + 0.233442 L-Aspartate + 52.4155 ATP + 0.00504062 Calcium + 0.00504062 Chloride + 0.000557809 Coenzyme A + 9.68419e-05 Co2+ + 0.129292 CTP + 0.000686609 Cu2+ + 0.0886878 L-Cysteine + 0.0253397 DATP + 0.0261638 DCTP + 0.0261638 DGTP + 0.0253397 DTTP + 0.000215957 Flavin adenine dinucleotide oxidized + 0.00650293 Fe2+ + 0.00756142 Fe3+ + 0.254849 L-Glutamine + 0.254849 L-Glutamate + 0.59329 Glycine + 0.208303 GTP + 47.0666 H2O + 0.0917461 L-Histidine + 0.281354 L-Isoleucine + 0.189029 Potassium + 0.436303 L-Leucine + 0.332324 L-Lysine + 0.148832 L-Methionine + 0.00840103 Magnesium + 0.000215957 5,10-Methylenetetrahydrofolate + 0.000669178 Mn2+ + 9.68419e-05 Menaquinol 8 + 0.00177318 Nicotinamide adenine dinucleotide + 0.000432883 Nicotinamide adenine dinucleotide phosphate + 0.179414 L-Phenylalanine + 0.214074 L-Proline + 0.000215957 Pyridoxal 5'-phosphate + 0.000215957 Riboflavin + 0.208977 L-Serine + 0.004201 Sulfate + 0.000215957 5,6,7,8-Tetrahydrofolate + 0.000215957 Thiamine diphosphate + 0.245675 L-Threonine + 0.0550478 L-Tryptophan + 0.133541 L-Tyrosine + 0.0968419 Undecaprenyl-diphospho-N-acetylmuramoyl-(N-acetylglucosamine)-L-ala-D-glu-meso-2,6-diaminopimeloyl-D-ala-D-ala + 0.139553 UTP + 0.409798 L-Valine + 0.000330231 Zinc => 52.2462 ADP + 52.2462 H+ + 52.242 Phosphate + 0.749462 Diphosphate